1-deoxy-D-xylulose 5-phosphate biosynthesis in Arthrobacter cheniae

Class: Metabolic intermediate biosynthesis. Proteins placed by automatic annotation (unreviewed entries).

Sub-pathway: 1-deoxy-D-xylulose 5-phosphate from D-glyceraldehyde 3-phosphate and pyruvate
Step 1 of 1: 1-deoxy-D-xylulose-5-phosphate synthase (EC 2.2.1.7). Genes: dxs (D6T63_11435, A0A3A5MAX0)
  D-glyceraldehyde 3-phosphate + pyruvate + H(+) = 1-deoxy-D-xylulose 5-phosphate + CO2 [RHEA:12605]
